Coenzyme A biosynthesis in Pseudomonas segetis

Class: Cofactor biosynthesis. Proteins placed by automatic annotation (unreviewed entries).

Sub-pathway: CoA from (R)-pantothenate
Step 1 of 5: pantothenate kinase (EC 2.7.1.33). Genes: coaX (SAMN05216255_0158, A0A239K538)
  (R)-pantothenate + ATP = (R)-4'-phosphopantothenate + ADP + H(+) [RHEA:16373]
Step 3 of 5: phosphopantothenoylcysteine decarboxylase (EC 4.1.1.36); phosphopantothenate--cysteine ligase (CTP) (EC 6.3.2.5). Genes: coaBC (SAMN05216255_2794, A0A239FV65)
  N-[(R)-4-phosphopantothenoyl]-L-cysteine + H(+) = (R)-4'-phosphopantetheine + CO2 [RHEA:16793]
  (R)-4'-phosphopantothenate + L-cysteine + CTP = N-[(R)-4-phosphopantothenoyl]-L-cysteine + CMP + diphosphate + H(+) [RHEA:19397]
Step 4 of 5: pantetheine-phosphate adenylyltransferase (EC 2.7.7.3). Genes: coaD (SAMN05216255_2952, A0A239G6U5)
  (R)-4'-phosphopantetheine + ATP + H(+) = 3'-dephospho-CoA + diphosphate [RHEA:19801]
Step 5 of 5: dephospho-CoA kinase (EC 2.7.1.24). Genes: coaE (SAMN05216255_2035, A0A239D4G7)
  3'-dephospho-CoA + ATP = ADP + CoA + H(+) [RHEA:18245]
